# Thyroid hormone signaling pathway - Mandrillus leucophaeus (drill)
KEGG pathway mleu04919
Organism: Mandrillus leucophaeus (drill) (Eukaryotes > Animals > Mammals > Primates)
Projected from a reference pathway through KEGG orthologs, so not all of it need apply to this organism.
Class: Organismal Systems > Endocrine system

[Interactions and regulation (reference wiring, genes placed by orthology)]
- Triiodothyronine activates the complex of ITGB3 + ITGAV.
- The complex of ITGB3 + ITGAV indirectly activates PLCB2 group (PLCB2, PLCB3, PLCB1, PLCB4, PLCD4, PLCD3, PLCD1, PLCE1, PLCG1, PLCG2, PLCZ1) and HRAS/KRAS/NRAS.
- HRAS/KRAS/NRAS activates RAF1.
- RAF1 activates MAP2K1/MAP2K2 by phosphorylation.
- MAP2K1/MAP2K2 activates MAPK3/MAPK1 by phosphorylation.
- MAPK3/MAPK1 activates STAT1, TP53, ESR1 and THRB by phosphorylation.
- MAPK3/MAPK1 activates ATP1A4 group (ATP1A4, ATP1A2, ATP1A3, ATP1A1, ATP1B4, ATP1B1, ATP1B2, ATP1B3, FXYD2).
- PLCB2 group activates D-myo-Inositol 1,4,5-trisphosphate and Diacylglycerol.
- Diacylglycerol activates PRKCA/PRKCB/PRKCG.
- PRKCA/PRKCB/PRKCG indirectly activates MAPK3/MAPK1.
- PRKCA/PRKCB/PRKCG activates SLC9A1 by phosphorylation.
- 3',5'-Cyclic AMP activates PRKACG/PRKACB/PRKACA.
- PRKACG/PRKACB/PRKACA activates MAP2K1/MAP2K2.
- The complex of NCOR1 + SIN3A + HDAC2/HDAC1/HDAC3 binds the complex of THRA/THRB + RXRA/RXRB/RXRG.
- Triiodothyronine binds THRA/THRB.
- Thyroxine activates the complex of ITGB3 + ITGAV.
- Calcium cation activates PRKCA/PRKCB/PRKCG.
- The complex of KAT2B/KAT2A + NCOA1/NCOA2/NCOA3 + EP300/CREBBP binds the complex of THRA/THRB + RXRA/RXRB/RXRG.
- The complex of MED4 group (MED4, MED12L, MED12, MED13L, MED13, MED14, MED16, MED17, MED24, MED27, MED30) + MED1 + MED4 group binds the complex of THRA/THRB + RXRA/RXRB/RXRG.
- Triiodothyronine activates the complex of ITGB3 + ITGAV.
- The complex of ITGB3 + ITGAV activates SRC.
- SRC activates PIK3CA group (PIK3CA, PIK3CD, PIK3CB, PIK3R3, PIK3R1, PIK3R2) by phosphorylation.
- PIK3CA group indirectly activates ATP1A4 group.
- PIK3CA group activates Phosphatidylinositol-3,4,5-trisphosphate.
- PIK3CA group activates THRA.
- PIK3CA group indirectly induces expression of RCAN2 and HIF1A.
- Phosphatidylinositol-3,4,5-trisphosphate activates AKT3/AKT1/AKT2.
- AKT3/AKT1/AKT2 activates MDM2, TBC1D4 and PFKFB2 by phosphorylation.
- AKT3/AKT1/AKT2 inhibits GSK3B, TSC2, BAD, FOXO1 and CASP9 by phosphorylation.
- TSC2 inhibits RHEB.
- RHEB activates MTOR.
- GSK3B inhibits CTNNB1 by phosphorylation.
- MDM2 inhibits TP53.
- HIF1A induces expression of SLC2A1 and PFKP/PFKM/PFKL.
- THRB induces expression of CCND1, GATA4, RCAN1, HIF1A, MYC, MYH6/MYH7, ATP2A3/ATP2A1/ATP2A2, PLN, WNT4 and CTNNB1.
- Triiodothyronine binds THRB and THRA.
- THRB activates PIK3CA group.
- PDPK1 activates AKT3/AKT1/AKT2.
- THRA induces expression of MYH6/MYH7, ATP2A3/ATP2A1/ATP2A2, PLN, WNT4, CTNNB1, NOTCH1 group (NOTCH1, NOTCH2, NOTCH3, 105531504 [NOTCH4]) and BMP4.
- Thyroxine binds THRA.
- THRA activates ACTG1/ACTB.

[Genes]
- WNT4 (105546827): protein Wnt-4 [K00408]
- PFKP (105530388): 6-phosphofructokinase 1 [K00850; EC 2.7.1.11]
- PFKM (105544941): 6-phosphofructokinase 1 [K00850; EC 2.7.1.11]
- PFKL (105555537): 6-phosphofructokinase 1 [K00850; EC 2.7.1.11]
- PIK3CA (105539923): phosphatidylinositol 4,5-bisphosphate 3-kinase catalytic subunit alpha isoform [K00922; EC 2.7.1.153]
- PIK3CD (105549588): phosphatidylinositol 4,5-bisphosphate 3-kinase catalytic subunit delta isoform [K00922; EC 2.7.1.153]
- PIK3CB (105552763): phosphatidylinositol 4,5-bisphosphate 3-kinase catalytic subunit beta isoform [K00922; EC 2.7.1.153]
- PLCG1 (105535768): 1-phosphatidylinositol 4,5-bisphosphate phosphodiesterase gamma-1 isoform X1 [K01116; EC 3.1.4.11]
- FXYD2 (105528204): sodium/potassium-transporting ATPase subunit gamma isoform X1 [K01538]
- ATP1A4 (105532275): sodium/potassium-transporting ATPase subunit alpha-4 [K01539; EC 7.2.2.13]
- ATP1A2 (105532277): sodium/potassium-transporting ATPase subunit alpha-2 isoform X1 [K01539; EC 7.2.2.13]
- ATP1A3 (105542535): LOW QUALITY PROTEIN: sodium/potassium-transporting ATPase subunit alpha-3 [K01539; EC 7.2.2.13]
- ATP1A1 (105554375): sodium/potassium-transporting ATPase subunit alpha-1 isoform X1 [K01539; EC 7.2.2.13]
- ATP1B4 (105537539): protein ATP1B4 isoform X1 [K01540]
- ATP1B1 (105539598): sodium/potassium-transporting ATPase subunit beta-1 isoform X1 [K01540]
- ATP1B2 (105549867): sodium/potassium-transporting ATPase subunit beta-2 [K01540]
- ATP1B3 (105555629): sodium/potassium-transporting ATPase subunit beta-3 [K01540]
- DIO1 (105534880): type I thyroxine 5'-deiodinase [K01562; EC 1.21.99.4]
- CTNNB1 (105542652): catenin beta-1 isoform X1 [K02105]
- BAD (105549098): bcl2-associated agonist of cell death [K02158]
- NOTCH1 (105543315): neurogenic locus notch homolog protein 1 [K02599]
- PIK3R3 (105531763): phosphatidylinositol 3-kinase regulatory subunit gamma isoform X1 [K02649]
- PIK3R1 (105543389): phosphatidylinositol 3-kinase regulatory subunit alpha isoform X1 [K02649]
- PIK3R2 (105547376): phosphatidylinositol 3-kinase regulatory subunit beta [K02649]
- PRKCA (105548239): protein kinase C alpha type [K02677; EC 2.7.11.13]
- HRAS (105549333): GTPase HRas isoform X1 [K02833]
- GSK3B (105544615): glycogen synthase kinase-3 beta isoform X1 [K03083; EC 2.7.11.26]
- PRKACG (105532068): cAMP-dependent protein kinase catalytic subunit gamma [K04345; EC 2.7.11.11]
- PRKACB (105538055): cAMP-dependent protein kinase catalytic subunit beta isoform X1 [K04345; EC 2.7.11.11]
- PRKACA (105540992): cAMP-dependent protein kinase catalytic subunit alpha isoform X1 [K04345; EC 2.7.11.11]
- RAF1 (105542175): RAF proto-oncogene serine/threonine-protein kinase isoform X1 [K04366; EC 2.7.11.1]
- MAP2K1 (105530797): dual specificity mitogen-activated protein kinase kinase 1 [K04368; EC 2.7.12.2]
- MAP2K2 (105530027): dual specificity mitogen-activated protein kinase kinase 2 [K04369; EC 2.7.12.2]
- MAPK3 (105541405): mitogen-activated protein kinase 3 isoform X1 [K04371; EC 2.7.11.24]
- MAPK1 (105544764): mitogen-activated protein kinase 1 [K04371; EC 2.7.11.24]
- MYC (105537628): myc proto-oncogene protein [K04377]
- CASP9 (105549432): caspase-9 isoform X1 [K04399; EC 3.4.22.62]
- TP53 (105549866): cellular tumor antigen p53 isoform X1 [K04451]
- AKT3 (105540494): RAC-gamma serine/threonine-protein kinase isoform X1 [K04456; EC 2.7.11.1]
- AKT1 (105541755): RAC-alpha serine/threonine-protein kinase [K04456; EC 2.7.11.1]
- AKT2 (105542359): RAC-beta serine/threonine-protein kinase [K04456; EC 2.7.11.1]
- EP300 (105538831): histone acetyltransferase p300 isoform X1 [K04498; EC 2.3.1.48]
- CREBBP (105541509): CREB-binding protein [K04498; EC 2.3.1.48]
- CCND1 (105544506): G1/S-specific cyclin-D1 [K04503]
- NCOR1 (105536022): nuclear receptor corepressor 1 [K04650]
- BMP4 (105553593): bone morphogenetic protein 4 [K04662]
- THRA (105553049): thyroid hormone receptor alpha [K05547]
- ACTG1 (105549083): actin, cytoplasmic 2 [K05692]
- ACTB (105551087): actin, cytoplasmic 1 isoform X1 [K05692]
- SRC (105535793): proto-oncogene tyrosine-protein kinase Src [K05704; EC 2.7.10.2]
- SLC9A1 (105540915): solute carrier family 9 (sodium/hydrogen exchanger), member 1 [K05742]
- PLN (105540116): cardiac phospholamban [K05852]
- ATP2A3 (105539979): sarcoplasmic/endoplasmic reticulum calcium ATPase 3 [K05853; EC 7.2.2.10]
- ATP2A1 (105541379): sarcoplasmic/endoplasmic reticulum calcium ATPase 1 isoform X1 [K05853; EC 7.2.2.10]
- ATP2A2 (105552249): sarcoplasmic/endoplasmic reticulum calcium ATPase 2 isoform X1 [K05853; EC 7.2.2.10]
- PLCD4 (105528040): phosphatidylinositol phospholipase C, delta [K05857; EC 3.1.4.11]
- PLCD3 (105543826): phosphatidylinositol phospholipase C, delta [K05857; EC 3.1.4.11]
- PLCD1 (105553433): phosphatidylinositol phospholipase C, delta [K05857; EC 3.1.4.11]
- PLCB2 (105546224): 1-phosphatidylinositol 4,5-bisphosphate phosphodiesterase beta-2 [K05858; EC 3.1.4.11]
- PLCB3 (105549095): 1-phosphatidylinositol 4,5-bisphosphate phosphodiesterase beta-3 isoform X1 [K05858; EC 3.1.4.11]
- PLCB1 (105552818): 1-phosphatidylinositol 4,5-bisphosphate phosphodiesterase beta-1 [K05858; EC 3.1.4.11]
- PLCB4 (105553023): 1-phosphatidylinositol 4,5-bisphosphate phosphodiesterase beta-4 [K05858; EC 3.1.4.11]
- PLCG2 (105546817): 1-phosphatidylinositol 4,5-bisphosphate phosphodiesterase gamma-2 [K05859; EC 3.1.4.11]
- PLCE1 (105545516): phosphatidylinositol phospholipase C, epsilon [K05860; EC 3.1.4.11]
- PLCZ1 (105536170): phosphatidylinositol phospholipase C, zeta [K05861; EC 3.1.4.11]
- KAT2B (105530777): histone acetyltransferase KAT2B [K06062; EC 2.3.1.48]
- KAT2A (105552961): histone acetyltransferase KAT2A [K06062; EC 2.3.1.48]
- HDAC2 (105532430): histone deacetylase 2 isoform X1 [K06067; EC 3.5.1.98]
- HDAC1 (105535063): histone deacetylase 1 isoform X1 [K06067; EC 3.5.1.98]
- PDPK1 (105541556): LOW QUALITY PROTEIN: 3-phosphoinositide-dependent protein kinase 1 [K06276; EC 2.7.11.1]
- ITGAV (105553894): integrin alpha-V isoform X1 [K06487]
- ITGB3 (105534546): integrin beta-3 isoform X1 [K06493]
- MDM2 (105537114): E3 ubiquitin-protein ligase Mdm2 isoform X1 [K06643; EC 2.3.2.27]
- FOXO1 (105546932): forkhead box protein O1 [K07201]
- MTOR (105551388): serine/threonine-protein kinase mTOR [K07203; EC 2.7.11.1]
- TSC2 (105529748): tuberin isoform X1 [K07207]
- RHEB (105542689): GTP-binding protein Rheb isoform X1 [K07208]
- SLC2A1 (105555046): solute carrier family 2, facilitated glucose transporter member 1 [K07299]
- DIO3 (105547869): thyroxine 5-deiodinase [K07754; EC 1.21.99.3]
- KRAS (105550009): GTPase KRas [K07827]
- NRAS (105554356): GTPase NRas isoform X1 [K07828]
- SLC16A10 (105532470): MFS transporter, MCT family, solute carrier family 16 (monocarboxylic acid transporters), member 10 [K08187]
- SLC16A2 (105532105): MFS transporter, MCT family, solute carrier family 16 (monocarboxylic acid transporters), member 2 [K08231]
- HIF1A (105538454): hypoxia-inducible factor 1 alpha [K08268]
- THRB (105535639): thyroid hormone receptor beta [K08362]
- RXRA (105547812): retinoic acid receptor RXR-alpha isoform X1 [K08524]
- RXRB (105537157): retinoid X receptor beta [K08525]
- RXRG (105552456): retinoid X receptor gamma [K08526]
- ESR1 (105551527): estrogen receptor isoform X1 [K08550]
- SLCO1C1 (105536181): solute carrier organic anion transporter family, member 1C [K08747]
- NCOA1 (105534028): nuclear receptor coactivator 1 [K09101; EC 2.3.1.48]
- GATA4 (105532584): GATA-binding protein 4 [K09183]
- STAT1 (105535217): signal transducer and activator of transcription 1-alpha/beta isoform X1 [K11220]
- NCOA2 (105537013): nuclear receptor coactivator 2 [K11255]
- NCOA3 (105542274): LOW QUALITY PROTEIN: nuclear receptor coactivator 3 [K11256; EC 2.3.1.48]
- HDAC3 (105534882): histone deacetylase 3 [K11404; EC 3.5.1.98]
- SIN3A (105554108): paired amphipathic helix protein Sin3a isoform X1 [K11644]
- MED17 (105550129): mediator of RNA polymerase II transcription subunit 17 [K15133]
- MED30 (105529084): mediator of RNA polymerase II transcription subunit 30 [K15143]
- MED1 (105543007): mediator of RNA polymerase II transcription subunit 1 [K15144]
- MED4 (105552850): mediator of RNA polymerase II transcription subunit 4 [K15146]
- MED14 (105539776): mediator of RNA polymerase II transcription subunit 14 [K15156]
- MED16 (105532883): mediator of RNA polymerase II transcription subunit 16 [K15159]
- MED12L (105534086): mediator of RNA polymerase II transcription subunit 12 [K15162]
- MED12 (105548158): mediator of RNA polymerase II transcription subunit 12 [K15162]
- MED13L (105527898): mediator of RNA polymerase II transcription subunit 13 [K15164]
- MED13 (105539062): mediator of RNA polymerase II transcription subunit 13 [K15164]
- MED24 (105553047): mediator of RNA polymerase II transcription subunit 24 [K15167]
- MED27 (105554934): mediator of RNA polymerase II transcription subunit 27 [K15170]
- MYH6 (105547195): myosin-6 [K17751]
- MYH7 (105547210): myosin-7 [K17751]
- RCAN1 (105553165): calcipressin-1 [K17901]
- TBC1D4 (105533533): TBC1 domain family member 4 isoform X1 [K17902]
- RCAN2 (105544372): calcipressin-2 [K17903]
- DIO2 (105531715): type II thyroxine 5'-deiodinase [K17904; EC 1.21.99.4]
- PFKFB2 (105529742): 6-phosphofructo-2-kinase / fructose-2,6-biphosphatase 2 [K19029; EC 2.7.1.105, 3.1.3.46]
- PRKCB (105545146): protein kinase C beta type [K19662; EC 2.7.11.13]
- PRKCG (105539692): protein kinase C gamma type [K19663; EC 2.7.11.13]
- NOTCH2 (105533886): LOW QUALITY PROTEIN: neurogenic locus notch homolog protein 2 [K20994]
- NOTCH3 (105540118): LOW QUALITY PROTEIN: neurogenic locus notch homolog protein 3 [K20995]
- 105531504: Notch 4 [K20996]
